UMP biosynthesis via salvage pathway in Ureibacillus acetophenoni

Class: Pyrimidine metabolism. Proteins placed by automatic annotation (unreviewed entries).

Sub-pathway: UMP from uracil
Step 1 of 1: uracil phosphoribosyltransferase (EC 2.4.2.9). Genes: upp (SAMN05877842_10167, A0A285U390)
  UMP + diphosphate = 5-phospho-alpha-D-ribose 1-diphosphate + uracil [RHEA:13017]

Sub-pathway: UMP from uridine
Step 1 of 1: uridine/cytidine kinase (EC 2.7.1.48). Genes: udk (SAMN05877842_102284, A0A285U4L3)
  cytidine + ATP = CMP + ADP + H(+) [RHEA:24674]
  uridine + ATP = UMP + ADP + H(+) [RHEA:16825]
